# Photosynthesis > calvin cycle > ribose 5-phosphate isomerase

Organism: Cenchrus purpureus
Source: MapMan bin assignment (PLAZA 5.0)

Genes assigned to this bin (3):
- GWHGAORA010032
- GWHGAORA010224
- GWHGAORA046831

Identifier: 1.2.9
Parent bin: Photosynthesis > calvin cycle
